# Exopolysaccharide biosynthesis - Methylomonas denitrificans
KEGG pathway mdn00543
Organism: Methylomonas denitrificans (Prokaryotes > Bacteria > other Gammaproteobacteria > Methylomonas)
Genes are placed on KEGG's reference pathway by orthology. The organism may not use every step.
Class: Metabolism > Glycan biosynthesis and metabolism

Extracellular polysaccharides or exopolysaccharides (EPS) are diverse macromolecules synthesized by microorganisms and secreted into the surrounding environment. Major parts of biofilms for bacterial communities are formed by exopolysaccharides, such as colonic acid, alginate, Psl polysaccharide, poly-N-acetyl-glucosamine and vibrio polysaccharide. Other examples of EPSs include amylovoran and stewartan in plant-pathogenic bacteria, as well as industrially used xanthan.

## Genes
- JT25_008145: undecaprenyl-phosphate glucose phosphotransferase [K03606; EC 2.7.8.31]
- JT25_001420: alginate O-acetyltransferase [K19294]
- JT25_013865: hypothetical protein [K19294]
- JT25_019680: poly-beta-1,6 N-acetyl-D-glucosamine synthase [K11936; EC 2.4.1.-]
- JT25_019685: hypothetical protein [K11937]
- JT25_003470: serine acetyltransferase [K00640; EC 2.3.1.30]
- JT25_013610: serine acetyltransferase [K00640; EC 2.3.1.30]
- JT25_022745: serine acetyltransferase [K00640; EC 2.3.1.30]
- JT25_008120: hypothetical protein [K16555; EC 2.4.-.-]
